# Folate transport and metabolism - Phyllopteryx taeniolatus (common seadragon)
KEGG pathway ptao04981
Organism: Phyllopteryx taeniolatus (common seadragon) (Eukaryotes > Animals > Fishes > other Teleostei)
Genes are placed on KEGG's reference pathway by orthology. The organism may not use every step.
Class: Organismal Systems > Digestive system

Genes:
dhfr (133473426): dihydrofolate reductase isoform X1 [K00287; EC 1.5.1.3]
zgc:153031 (133477615): zgc:153031 isoform X1 [K00287; EC 1.5.1.3]
mthfd1b (133487508): C-1-tetrahydrofolate synthase, cytoplasmic [K00288; EC 1.5.1.5, 3.5.4.9, 6.3.4.3]
133475179: betaine--homocysteine S-methyltransferase 1-like [K00544; EC 2.1.1.5]
bhmt (133489844): betaine--homocysteine S-methyltransferase 1 [K00544; EC 2.1.1.5]
zgc:172121 (133481159): homocysteine S-methyltransferase isoform X1 [K00547; EC 2.1.1.10]
mtr (133469062): methionine synthase isoform X1 [K00548; EC 2.1.1.13]
tyms (133470483): thymidylate synthase [K00560; EC 2.1.1.45]
133465721: serine hydroxymethyltransferase, cytosolic-like isoform X1 [K00600; EC 2.1.2.1]
cpsf4 (133465859): cleavage and polyadenylation specificity factor subunit 4 isoform X1 [K00600; EC 2.1.2.1]
shmt2 (133483636): serine hydroxymethyltransferase, mitochondrial [K00600; EC 2.1.2.1]
fpgs (133489971): folylpolyglutamate synthase, mitochondrial isoform X1 [K01930; EC 6.3.2.17]
mthfs (133470139): 5,10-methenyltetrahydrofolate synthetase (5-formyltetrahydrofolate cyclo-ligase) isoform X1 [K01934; EC 6.3.3.2]
abcc1 (133465452): multidrug resistance-associated protein 1 isoform X1 [K05665; EC 7.6.2.3]
abcc6a (133476399): multidrug resistance-associated protein 1 isoform X1 [K05665; EC 7.6.2.3]
133489918: multidrug resistance-associated protein 1-like isoform X1 [K05665; EC 7.6.2.3]
abcc2 (133486273): ATP-binding cassette, subfamily C (CFTR/MRP), member 2 [K05666]
abcc3 (133469387): ATP-binding cassette, subfamily C (CFTR/MRP), member 3 [K05667]
wu:fb13g09 (133484569): ATP-binding cassette, subfamily C (CFTR/MRP), member 5 [K05668]
abcc4 (133488499): multidrug resistance-associated protein 4 isoform X1 [K05673]
133472946: broad substrate specificity ATP-binding cassette transporter ABCG2-like [K05681]
abcg2b (133476665): broad substrate specificity ATP-binding cassette transporter ABCG2b [K05681]
abcg2d (133476883): broad substrate specificity ATP-binding cassette transporter ABCG2d isoform X1 [K05681]
slc22a6l (133466811): MFS transporter, OCT family, solute carrier family 22 (organic anion transporter), member 6 [K08203]
rtbdn (133466376): retbindin [K13649]
folr (133482581): folate receptor [K13649]
slco2b1 (133466753): solute carrier organic anion transporter family, member 2B [K14352]
slc19a1 (133479048): solute carrier family 19 (folate transporter), member 1 [K14609]
slc46a1 (133482769): MFS transporter, PCFT/HCP family, solute carrier family 46 (folate transporter), member 1 [K14613]
mthfr (133486619): methylenetetrahydrofolate reductase isoform X1 [K25004; EC 1.5.1.53]
